Vesicle trafficking > endocytic trafficking > Retromer-mediated protein recycling > Retromer complex > component VPS29
Avicennia marina, MapMan bin assignment (PLAZA 5.0)

Identifier: 22.4.2.1.2
Parent bin: Vesicle trafficking > endocytic trafficking > Retromer-mediated protein recycling > Retromer complex

Genes assigned to this bin (1):
- MSTRG.9636
